Tyrosine, Tryptophan, and Phenylalanine Metabolism in Desulfonatronum lacustre DSM 10312
Subsystem of EMBL GEMs Desulfonatronum lacustre DSM 10312, a genome-scale metabolic model of Desulfonatronum lacustre DSM 10312. It holds 23 reactions and 30 genes.
The model file names no subsystems; reactions are grouped by the subsystem or pathway that their identifiers have in BiGG, VMH, KEGG or MetaCyc, so a group may be only a fragment of its pathway.

- D-Erythrose 4-phosphate + H2O + Phosphoenolpyruvate → 2-Dehydro-3-deoxy-D-arabino-heptonate 7-phosphate + Phosphate in the cytosol. 3-deoxy-D-arabino-heptulosonate 7-phosphate synthetase (EC 2.5.1.54), no gene assigned.
- 2-Dehydro-3-deoxy-D-arabino-heptonate 7-phosphate → 3-Dehydroquinate + Phosphate in the cytosol. 3-dehydroquinate synthase (EC 4.2.3.4), no gene assigned.
- 3-Dehydroquinate → 3-Dehydroshikimate + H2O in the cytosol. 3-dehydroquinate dehydratase, irreversible (EC 4.2.1.10), encoded by WP_028572147.1.
- 3-Dehydroshikimate + H+ + Nicotinamide adenine dinucleotide phosphate - reduced ⇌ Nicotinamide adenine dinucleotide phosphate + Shikimate in the cytosol. Shikimate dehydrogenase (EC 1.1.1.282), encoded by WP_035261868.1.
- ATP + Shikimate → ADP + H+ + Shikimate 5-phosphate in the cytosol. Shikimate kinase (EC 2.7.1.71), encoded by WP_028571241.1 or WP_051434292.1.
- Phosphoenolpyruvate + Shikimate 5-phosphate ⇌ 5-O-(1-Carboxyvinyl)-3-phosphoshikimate + Phosphate in the cytosol. 3-phosphoshikimate 1-carboxyvinyltransferase (EC 2.5.1.19), encoded by WP_028573306.1.
- 5-O-(1-Carboxyvinyl)-3-phosphoshikimate → Chorismate + Phosphate in the cytosol. Chorismate synthase (EC 4.2.3.5), encoded by WP_028571112.1.
- Chorismate + L-Glutamine → Anthranilate + L-Glutamate + H+ + Pyruvate in the cytosol. Anthranilate synthase (EC 4.1.3.27), encoded by WP_028573302.1 or WP_028573304.1 or WP_035261507.1 or (WP_028573303.1 and WP_028573304.1).
- Anthranilate + 5-Phospho-alpha-D-ribose 1-diphosphate → Diphosphate + N-(5-Phospho-D-ribosyl)anthranilate in the cytosol. Anthranilate phosphoribosyltransferase (EC 2.4.2.18), encoded by WP_028573302.1 or WP_028573304.1.
- N-(5-Phospho-D-ribosyl)anthranilate → 1-(2-Carboxyphenylamino)-1-deoxy-D-ribulose 5-phosphate in the cytosol. Phosphoribosylanthranilate isomerase (irreversible) (EC 5.3.1.24), encoded by WP_028573300.1.
- 1-(2-Carboxyphenylamino)-1-deoxy-D-ribulose 5-phosphate + H+ → C'-(3-Indolyl)-glycerol 3-phosphate + CO2 + H2O in the cytosol. Indole-3-glycerol-phosphate synthase (EC 4.1.1.48), encoded by WP_028573301.1.
- C'-(3-Indolyl)-glycerol 3-phosphate + L-Serine → Glyceraldehyde 3-phosphate + H2O + L-Tryptophan in the cytosol. Tryptophan synthase (indoleglycerol phosphate) (EC 4.2.1.20), encoded by WP_028573298.1 or (WP_028572624.1 and WP_028573298.1) or (WP_028573298.1 and WP_028573299.1).
- H2O + L-Tryptophan ⇌ Indole + Ammonium + Pyruvate in the cytosol. Tryptophanase (L-tryptophan) (EC 4.1.99.1), no gene assigned.
- Indole + L-Serine → H2O + L-Tryptophan in the cytosol. Tryptophan synthase (indole) (EC 4.2.1.20), encoded by WP_028572624.1 or WP_028573299.1.
- C'-(3-Indolyl)-glycerol 3-phosphate → Glyceraldehyde 3-phosphate + Indole in the cytosol. Tryptophan synthase (indoleglycerol phosphate) (EC 4.2.1.20), encoded by WP_028573298.1.
- 2-Oxoglutarate + L-Phenylalanine ⇌ L-Glutamate + Phenylpyruvate in the cytosol. Phenylalanine transaminase (EC 2.6.1.9), encoded by WP_028571484.1 or WP_028571922.1 or WP_028572197.1 or WP_028572274.1 or WP_028573083.1 or WP_035261745.1 or WP_035263208.1.
- 2-Oxoglutarate + L-Tyrosine ⇌ 3-(4-Hydroxyphenyl)pyruvate + L-Glutamate in the cytosol. Tyrosine transaminase (EC 2.6.1.1, 2.6.1.5, 2.6.1.57), encoded by WP_028571484.1 or WP_028572197.1 or WP_028572274.1 or WP_028573083.1 or WP_035261745.1 or WP_035263208.1.
- 3-(4-Hydroxyphenyl)pyruvate + Coenzyme A + Ferredoxin (oxidized form 4:2) ⇌ CO2 + H+ + 4 Hydroxyphenylacetyl CoA C29H42N7O18P3S + Ferredoxin (reduced form 4:2) in the cytosol. Indolepyruvate ferredoxin oxidoreductase (hydroxyphenylpyvurate), encoded by (WP_028572683.1 and WP_028572684.1) or (WP_028572962.1 and WP_028572963.1 and WP_028572964.1 and WP_028572965.1).
- Coenzyme A + Phenylpyruvate + Ferredoxin (oxidized form 4:2) ⇌ CO2 + H+ + Phenylacetyl-CoA + Ferredoxin (reduced form 4:2) in the cytosol. Indolepyruvate ferredoxin oxidoreductase (phenylpyvurate), encoded by (WP_028572683.1 and WP_028572684.1) or (WP_028572962.1 and WP_028572963.1 and WP_028572964.1 and WP_028572965.1).
- Coenzyme A + Indolepyruvate + Ferredoxin (oxidized form 4:2) ⇌ CO2 + H+ + Ferredoxin (reduced form 4:2) + S-2-(indol-3-yl)acetyl-CoA in the cytosol. Indolepyruvate ferredoxin oxidoreductase, encoded by (WP_028572683.1 and WP_028572684.1) or (WP_028572962.1 and WP_028572963.1 and WP_028572964.1 and WP_028572965.1).
- Chorismate → Prephenate in the cytosol. Chorismate mutase (EC 5.4.99.5), encoded by WP_028573307.1 or WP_051434769.1.
- Nicotinamide adenine dinucleotide + Prephenate → 3-(4-Hydroxyphenyl)pyruvate + CO2 + Nicotinamide adenine dinucleotide - reduced in the cytosol. Prephenate dehydrogenase (EC 1.3.1.12), encoded by WP_051434769.1.
- H+ + Prephenate → CO2 + H2O + Phenylpyruvate in the cytosol. Prephenate dehydratase (EC 4.2.1.91), encoded by WP_028573307.1.